EMBL GEMs Streptococcus varani FF10: Oxidative Phosphorylation
Organism: Streptococcus varani FF10
6 reactions and 4 genes.
The model file names no subsystems; reactions are grouped by the subsystem or pathway that their identifiers have in BiGG, VMH, KEGG or MetaCyc, so a group may be only a fragment of its pathway.

1. Calcium transport via ABC system (CA2abc), EC 3.6.3.8
   ATP [cytosol] + H2O [cytosol] + Calcium [extracellular space] -> ADP [cytosol] + Calcium [cytosol] + H+ [cytosol] + Phosphate [cytosol]
   Genes: WP_093650491.1

2. Glycerol-3-phosphate dehydrogenase (ubiquinone-8) (G3PD5)
   Glycerol 3-phosphate + Ubiquinone-8 -> Dihydroxyacetone phosphate + Ubiquinol-8  (cytosol)
   Genes: WP_093649591.1

3. Glycerol-3-phosphate dehydrogenase (menaquinone-8) (G3PD6)
   Glycerol 3-phosphate + Menaquinone 8 -> Dihydroxyacetone phosphate + Menaquinol 8  (cytosol)
   Genes: WP_093649591.1

4. Thioredoxin reductase (NADPH) (TRDR), EC 1.8.1.9
   H+ + NADPH + Oxidized thioredoxin -> NADP+ + Reduced thioredoxin  (cytosol)
   Genes: WP_093649376.1 or WP_093651305.1

5. Glycerol-3-phosphate dehydrogenase (demethylmenaquinone-8) (G3PD7), EC 1.1.99.5
   2-Demethylmenaquinone 8 + Glycerol 3-phosphate -> 2-Demethylmenaquinol 8 + Dihydroxyacetone phosphate  (cytosol)
   Genes: WP_093649591.1

6. Trimethylamine N-oxide reductase (demethylmenaquinol 8) (TMAOR2e)
   2-Demethylmenaquinol 8 [cytosol] + H+ [extracellular space] + Trimethylamine N-oxide [extracellular space] -> 2-Demethylmenaquinone 8 [cytosol] + H2O [extracellular space] + Trimethylamine [extracellular space]